Aromatic Compounds Degradation, B Ketoadipate pathway in Mycobacterium brisbanense JCM15654
Subsystem of EMBL GEMs Mycobacterium brisbanense JCM15654, a genome-scale metabolic model of Mycobacterium brisbanense JCM15654. It holds 11 reactions and 13 genes.
The model file names no subsystems; reactions are grouped by the subsystem or pathway that their identifiers have in BiGG, VMH, KEGG or MetaCyc, so a group may be only a fragment of its pathway.

- 4-Hydroxybenzoate + H+ + NADPH + O2 → H2O + NADP+ + 3,4-Dihydroxybenzoate in the cytosol. 4 hydroxybenzoate NADPHoxygen oxidoreductase  3 hydroxylating (EC 1.14.13.33), encoded by WP_062828353.1.
- O2 + 3,4-Dihydroxybenzoate → 2 H+ + Cis,cis-Butadiene-1,2,4-tricarboxylate in the cytosol. Protocatechuate 3 4 dioxygenase (EC 1.13.11.3), encoded by WP_062831632.1 and WP_084388652.1.
- H+ + Cis,cis-Butadiene-1,2,4-tricarboxylate → 4-Carboxymuconolactone in the cytosol. MUCCY kt (EC 5.5.1.2), encoded by WP_062831631.1.
- H+ + 4-Carboxymuconolactone → CO2 + 5-Oxo-4,5-dihydrofuran-2-acetate in the cytosol. 4CMLCL kt (EC 4.1.1.44), encoded by WP_062831630.1.
- Mucolactone ⇌ 5-Oxo-4,5-dihydrofuran-2-acetate in the cytosol. Mucolactone isomerase (EC 5.3.3.4), encoded by WP_029373619.1.
- H2O + 5-Oxo-4,5-dihydrofuran-2-acetate → H+ + 3-Oxoadipate in the cytosol. 3-oxoadipate enol-lactone hydrolase (EC 3.1.1.24), encoded by WP_062831613.1.
- H+ + NADH + O2 + Benzoate → NAD+ + Cis-1,2-Dihydroxycyclohexa-3,5-diene-1-carboxylate in the cytosol. Benzoate 1,2-dioxygenase (EC 1.14.12.10), encoded by (WP_029373624.1 and WP_062831623.1) or (WP_029373624.1 and WP_062831623.1 and WP_062831624.1).
- NAD+ + Cis-1,2-Dihydroxycyclohexa-3,5-diene-1-carboxylate → CO2 + NADH + Catechol in the cytosol. 1,2-dihydrodihydroxybenzoate dehydrogenase (EC 1.3.1.25), no gene assigned.
- O2 + Catechol → 2 H+ + Cis,cis-Muconate in the cytosol. Catechol 1,2-dioxygenase; (EC 1.13.11.1), encoded by WP_062831626.1.
- H+ + Cis,cis-Muconate ⇌ Mucolactone in the cytosol. Muconate cycloisomerase (EC 5.5.1.1), encoded by WP_062831625.1.
- 3-Dehydroshikimate → H2O + 3,4-Dihydroxybenzoate in the cytosol. Dehydroshikimate dehydratase (EC 4.2.1.118), encoded by WP_062831635.1.